Protein homeostasis > ubiquitin-proteasome system > ubiquitin-fold protein conjugation > Cullin-based ubiquitylation complexes > SKP1-CUL1-FBX (SCF) E3 ubiquitin ligase complexes > F-BOX substrate adaptor activities > substrate adaptor (EDL)
Pisum sativum, MapMan bin assignment (PLAZA 5.0)

Identifier: 19.2.2.8.1.4.2
Parent bin: Protein homeostasis > ubiquitin-proteasome system > ubiquitin-fold protein conjugation > Cullin-based ubiquitylation complexes > SKP1-CUL1-FBX (SCF) E3 ubiquitin ligase complexes > F-BOX substrate adaptor activities

Genes assigned to this bin (2):
- Psat1g069520
- Psat3g200840
